# Phytohormone action > cytokinin > perception and signal transduction > receptor protein (AHK)

Organism: Oryza sativa Japonica Group
Source: MapMan bin assignment (MapMan store resource 541)

Genes assigned to this bin (5):
- LOC107275680 (probable histidine kinase 6)
- LOC4333916 (probable histidine kinase 4)
- LOC4348447 (probable histidine kinase 5)
- LOC4352167 (probable kinase CHARK)
- LOC9271913 (probable histidine kinase 3)

Identifier: 11.4.2.1
Parent bin: Phytohormone action > cytokinin > perception and signal transduction
